One subsystem of EMBL GEMs Isosphaera pallida ATCC 43644, a genome-scale metabolic model of Isosphaera pallida ATCC 43644: 101 reactions and 21 genes.
The model file names no subsystems; reactions are grouped by the subsystem or pathway that their identifiers have in BiGG, VMH, KEGG or MetaCyc, so a group may be only a fragment of its pathway.

- 1,2-Diacyl-sn-glycerol (didodecanoyl, n-C12:0) [periplasm] => 1,2-Diacyl-sn-glycerol (didodecanoyl, n-C12:0) [cytosol]. 1,2 diacylglycerol transport via flipping (periplasm to cytoplasm, n-C12:0), no gene assigned.
- 1,2-Diacyl-sn-glycerol (ditetradecanoyl, n-C14:0) [periplasm] => 1,2-Diacyl-sn-glycerol (ditetradecanoyl, n-C14:0) [cytosol]. 1,2 diacylglycerol transport via flipping (periplasm to cytoplasm, n-C14:0), no gene assigned.
- 1,2-Diacyl-sn-glycerol (ditetradec-7-enoyl, n-C14:1) [periplasm] => 1,2-Diacyl-sn-glycerol (ditetradec-7-enoyl, n-C14:1) [cytosol]. 1,2 diacylglycerol transport via flipping (periplasm to cytoplasm, n-C14:1), no gene assigned.
- 1,2-Diacyl-sn-glycerol (dihexadecanoyl, n-C16:0) [periplasm] => 1,2-Diacyl-sn-glycerol (dihexadecanoyl, n-C16:0) [cytosol]. 1,2 diacylglycerol transport via flipping (periplasm to cytoplasm, n-C16:0), no gene assigned.
- 1,2-Diacyl-sn-glycerol (dihexadec-9-enoyl, n-C16:1) [periplasm] => 1,2-Diacyl-sn-glycerol (dihexadec-9-enoyl, n-C16:1) [cytosol]. 1,2 diacylglycerol transport via flipping (periplasm to cytoplasm, n-C16:1), no gene assigned.
- 1,2-Diacyl-sn-glycerol (dioctadec-11-enoyl, n-C18:1) [periplasm] => 1,2-Diacyl-sn-glycerol (dioctadec-11-enoyl, n-C18:1) [cytosol]. 1,2 diacylglycerol transport via flipping (periplasm to cytoplasm, n-C18:1), no gene assigned.
- 2-Acyl-sn-glycero-3-phosphoethanolamine (n-C12:0) [periplasm] => 2-Acyl-sn-glycero-3-phosphoethanolamine (n-C12:0) [cytosol]. 2-Acyl-sn-glycero-3-phosphoethanolamine (n-C12:0) transporter via facilitated diffusion (periplasm), no gene assigned.
- 2-Acyl-sn-glycero-3-phosphoethanolamine (n-C14:0) [periplasm] => 2-Acyl-sn-glycero-3-phosphoethanolamine (n-C14:0) [cytosol]. 2-Acyl-sn-glycero-3-phosphoethanolamine (n-C14:0) transporter via facilitated diffusion (periplasm), no gene assigned.
- 2-Acyl-sn-glycero-3-phosphoethanolamine (n-C14:1) [periplasm] => 2-Acyl-sn-glycero-3-phosphoethanolamine (n-C14:1) [cytosol]. 2-Acyl-sn-glycero-3-phosphoethanolamine (n-C14:1) transporter via facilitated diffusion (periplasm), no gene assigned.
- 2-Acyl-sn-glycero-3-phosphoethanolamine (n-C16:0) [periplasm] => 2-Acyl-sn-glycero-3-phosphoethanolamine (n-C16:0) [cytosol]. 2-Acyl-sn-glycero-3-phosphoethanolamine (n-C16:0) transporter via facilitated diffusion (periplasm), no gene assigned.
- 2-Acyl-sn-glycero-3-phosphoethanolamine (n-C16:1) [periplasm] => 2-Acyl-sn-glycero-3-phosphoethanolamine (n-C16:1) [cytosol]. 2-Acyl-sn-glycero-3-phosphoethanolamine (n-C16:1) transporter via facilitated diffusion (periplasm), no gene assigned.
- 2-Acyl-sn-glycero-3-phosphoethanolamine (n-C18:0) [periplasm] => 2-Acyl-sn-glycero-3-phosphoethanolamine (n-C18:0) [cytosol]. 2-Acyl-sn-glycero-3-phosphoethanolamine (n-C18:0) transporter via facilitated diffusion (periplasm), no gene assigned.
- 2-Acyl-sn-glycero-3-phosphoethanolamine (n-C18:1) [periplasm] => 2-Acyl-sn-glycero-3-phosphoethanolamine (n-C18:1) [cytosol]. 2-Acyl-sn-glycero-3-phosphoethanolamine (n-C18:1) transporter via facilitated diffusion (periplasm), no gene assigned.
- 2-Acyl-sn-glycero-3-phosphoglycerol (n-C12:0) [periplasm] => 2-Acyl-sn-glycero-3-phosphoglycerol (n-C12:0) [cytosol]. 2-Acyl-sn-glycero-3-phosphoglycerol (n-C12:0) transporter via facilitated diffusion (periplasm), no gene assigned.
- 2-Acyl-sn-glycero-3-phosphoglycerol (n-C14:0) [periplasm] => 2-Acyl-sn-glycero-3-phosphoglycerol (n-C14:0) [cytosol]. 2-Acyl-sn-glycero-3-phosphoglycerol (n-C14:0) transporter via facilitated diffusion (periplasm), no gene assigned.
- 2-Acyl-sn-glycero-3-phosphoglycerol (n-C14:1) [periplasm] => 2-Acyl-sn-glycero-3-phosphoglycerol (n-C14:1) [cytosol]. 2-Acyl-sn-glycero-3-phosphoglycerol (n-C14:1) transporter via facilitated diffusion (periplasm), no gene assigned.
- 2-Acyl-sn-glycero-3-phosphoglycerol (n-C16:0) [periplasm] => 2-Acyl-sn-glycero-3-phosphoglycerol (n-C16:0) [cytosol]. 2-Acyl-sn-glycero-3-phosphoglycerol (n-C16:0) transporter via facilitated diffusion (periplasm), no gene assigned.
- 2-Acyl-sn-glycero-3-phosphoglycerol (n-C16:1) [periplasm] => 2-Acyl-sn-glycero-3-phosphoglycerol (n-C16:1) [cytosol]. 2-Acyl-sn-glycero-3-phosphoglycerol (n-C16:1) transporter via facilitated diffusion (periplasm), no gene assigned.
- 2-Acyl-sn-glycero-3-phosphoglycerol (n-C18:0) [periplasm] => 2-Acyl-sn-glycero-3-phosphoglycerol (n-C18:0) [cytosol]. 2-Acyl-sn-glycero-3-phosphoglycerol (n-C18:0) transporter via facilitated diffusion (periplasm), no gene assigned.
- 2-Acyl-sn-glycero-3-phosphoglycerol (n-C18:1) [periplasm] => 2-Acyl-sn-glycero-3-phosphoglycerol (n-C18:1) [cytosol]. 2-Acyl-sn-glycero-3-phosphoglycerol (n-C18:1) transporter via facilitated diffusion (periplasm), no gene assigned.
- H+ [periplasm] + 2-Dehydro-D-gluconate [periplasm] => H+ [cytosol] + 2-Dehydro-D-gluconate [cytosol]. 2DHGLCNkt tpp, no gene assigned.
- H+ [periplasm] + 4-Hydroxyphenylacetate [periplasm] => H+ [cytosol] + 4-Hydroxyphenylacetate [cytosol]. 4 hydroxyphenylacetate transport in via proton symport periplasm, encoded by WP_013565092.1.
- Phosphoenolpyruvate [cytosol] + N-Acetylmuramate [periplasm] => N-acetylmuramate 6-phosphate [cytosol] + Pyruvate [cytosol]. N-acetylmuramate transport via PEP:Pyr PTS (periplasm), no gene assigned.
- Acetate [periplasm] + H+ [periplasm] <=> Acetate [cytosol] + H+ [cytosol]. Acetate reversible transport via proton symport (periplasm), encoded by WP_013566440.1.
- Adenosine [periplasm] + H+ [periplasm] <=> Adenosine [cytosol] + H+ [cytosol]. Adenosine transport in via proton symport (periplasm), encoded by WP_013565521.1.
- ATP [cytosol] + H2O [cytosol] + L-Arginine [periplasm] => ADP [cytosol] + L-Arginine [cytosol] + H+ [cytosol] + Phosphate [cytosol]. L-arginine transport via ABC system (periplasm) (EC 3.6.3.21), encoded by WP_013563916.1 and WP_013564613.1.
- L-Aspartate [periplasm] + 2 H+ [periplasm] => L-Aspartate [cytosol] + 2 H+ [cytosol]. Aspartate transport via proton symport (2 H) (periplasm), encoded by WP_013566440.1.
- L-Aspartate [periplasm] + H+ [periplasm] => L-Aspartate [cytosol] + H+ [cytosol]. L-aspartate transport in via proton symport (periplasm), encoded by WP_013565165.1.
- H+ [periplasm] + Benzaldehyde [periplasm] => H+ [cytosol] + Benzaldehyde [cytosol]. Benzaldehyde transport in via proton symport (periplasm), no gene assigned.
- H+ [periplasm] + Benzoate [periplasm] => H+ [cytosol] + Benzoate [cytosol]. Benzoate transport in via proton symport (periplasm), encoded by WP_013566440.1.
- ATP [cytosol] + H2O [cytosol] + Calcium [periplasm] => ADP [cytosol] + Calcium [cytosol] + H+ [cytosol] + Phosphate [cytosol]. Calcium transport via ABC system (periplasm) (EC 3.6.3.8), encoded by WP_013563162.1.
- ATP [cytosol] + H2O [cytosol] + Cys-Gly [periplasm] => ADP [cytosol] + Cys-Gly [cytosol] + H+ [cytosol] + Phosphate [cytosol]. L-Cysteinylglycine (Cys-Gly) transport via ABC system (periplasm), no gene assigned.
- ATP [cytosol] + H2O [cytosol] + Cu2+ [periplasm] => ADP [cytosol] + Cu2+ [cytosol] + H+ [cytosol] + Phosphate [cytosol]. Copper transport via ABC system (periplasm) (EC 3.6.3.4), encoded by WP_013563283.1.
- L-Cysteine [cytosol] => L-Cysteine [periplasm]. L-cysteine export via facilitated transport, encoded by WP_013566419.1.
- Cytidine [periplasm] + H+ [periplasm] <=> Cytidine [cytosol] + H+ [cytosol]. Cytidine transport in via proton symport (periplasm), encoded by WP_013565521.1.
- Deoxyadenosine [periplasm] + H+ [periplasm] => Deoxyadenosine [cytosol] + H+ [cytosol]. Deoxyadenosine transport in via proton symport (periplasm), encoded by WP_013565521.1.
- Deoxycytidine [periplasm] + H+ [periplasm] => Deoxycytidine [cytosol] + H+ [cytosol]. Deoxycytidine transport in via proton symport (periplasm), encoded by WP_013565521.1.
- Deoxyguanosine [periplasm] + H+ [periplasm] => Deoxyguanosine [cytosol] + H+ [cytosol]. Deoxyguanosine transport in via proton symport (periplasm), encoded by WP_013565521.1.
- Deoxyinosine [periplasm] + H+ [periplasm] => Deoxyinosine [cytosol] + H+ [cytosol]. Deoxyinosine transport in via proton symport (periplasm), encoded by WP_013565521.1.
- H+ [periplasm] + D-Lactate [periplasm] <=> H+ [cytosol] + D-Lactate [cytosol]. D-lactate transport via proton symport (periplasm), encoded by WP_013564328.1.
- Deoxyuridine [periplasm] + H+ [periplasm] => Deoxyuridine [cytosol] + H+ [cytosol]. Deoxyuridine transport in via proton symport (periplasm), encoded by WP_013565521.1.
- GTP [cytosol] + H2O [cytosol] + Fe3+ [periplasm] => Fe3+ [cytosol] + GDP [cytosol] + H+ [cytosol] + Phosphate [cytosol]. Iron (III) transport via ABC system (GTP) (periplasm), encoded by WP_013562922.1.
- Fumarate [periplasm] + 2 H+ [periplasm] => Fumarate [cytosol] + 2 H+ [cytosol]. Fumarate transport via proton symport (2 H) (periplasm), encoded by WP_013566440.1.
- D-Galactose [periplasm] + H+ [periplasm] => D-Galactose [cytosol] + H+ [cytosol]. D-galactose transport in via proton symport (periplasm), no gene assigned.
- D-Galacturonate [periplasm] + H+ [periplasm] <=> D-Galacturonate [cytosol] + H+ [cytosol]. D-galacturonate transport via proton symport, reversible (periplasm), encoded by WP_013565902.1.
- D-Glucose [periplasm] + H+ [periplasm] => D-Glucose [cytosol] + H+ [cytosol]. D-glucose transport in via proton symport (periplasm), encoded by WP_013565065.1.
- D-Glucuronate [periplasm] + H+ [periplasm] <=> D-Glucuronate [cytosol] + H+ [cytosol]. D-glucuronate transport via proton symport, reversible (periplasm), encoded by WP_013565902.1.
- L-Glutamate [periplasm] + H+ [periplasm] <=> L-Glutamate [cytosol] + H+ [cytosol]. L-glutamate transport via proton symport, reversible (periplasm), encoded by WP_013565165.1.
- Glycolate [periplasm] + H+ [periplasm] <=> Glycolate [cytosol] + H+ [cytosol]. Glycolate transport via proton symport, reversible (periplasm), encoded by WP_013564328.1.
- Guanosine [periplasm] + H+ [periplasm] => Guanosine [cytosol] + H+ [cytosol]. Guanosine transport in via proton symport (periplasm), encoded by WP_013565521.1.
- H2O [periplasm] <=> H2O [cytosol]. H2O transport via diffusion (periplasm), encoded by WP_013565395.1 (can also be spontaneous).
- H+ [periplasm] + Hexanoate (n-C6:0) [periplasm] <=> H+ [cytosol] + Hexanoate (n-C6:0) [cytosol]. Hexanoate transport via proton symport, reversible (periplasm), no gene assigned.
- ATP [cytosol] + H2O [cytosol] + L-Histidine [periplasm] => ADP [cytosol] + H+ [cytosol] + L-Histidine [cytosol] + Phosphate [cytosol]. L-histidine transport via ABC system (periplasm) (EC 3.6.3.21), encoded by WP_013563916.1 and WP_013564613.1.
- H+ [periplasm] + Inosine [periplasm] <=> H+ [cytosol] + Inosine [cytosol]. Inosine transport in via proton symport (periplasm), encoded by WP_013565521.1.
- ATP [cytosol] + H2O [cytosol] + KDO(2)-lipid IV(A) [cytosol] => ADP [cytosol] + H+ [cytosol] + Phosphate [cytosol] + KDO(2)-lipid IV(A) [periplasm]. KDO(2)-lipid IV A transport via ABC system (periplasm), encoded by WP_013564230.1 or WP_013564294.1 or WP_013566437.1.
- H+ [periplasm] + L-Lactate [periplasm] <=> H+ [cytosol] + L-Lactate [cytosol]. L-lactate reversible transport via proton symport (periplasm), encoded by WP_013564328.1.
- ATP [cytosol] + H2O [cytosol] + L-Lysine [periplasm] => ADP [cytosol] + H+ [cytosol] + L-Lysine [cytosol] + Phosphate [cytosol]. L-lysine transport via ABC system (periplasm) (EC 3.6.3.21), encoded by WP_013563916.1 and WP_013564613.1.
- 2 H+ [periplasm] + D-Malate [periplasm] => 2 H+ [cytosol] + D-Malate [cytosol]. D-Malate transport via proton symport (2 H) (periplasm), encoded by WP_013566440.1.
- 2 H+ [periplasm] + L-Malate [periplasm] => 2 H+ [cytosol] + L-Malate [cytosol]. Malate transport via proton symport (2 H) (periplasm), encoded by WP_013566440.1.
- 2 H+ [periplasm] + Oxaloacetate [periplasm] => 2 H+ [cytosol] + Oxaloacetate [cytosol]. Oxaloacetate transport via proton symport 2 H  periplasm, encoded by WP_013566440.1.
- 2 H+ [periplasm] + Orotate [periplasm] => 2 H+ [cytosol] + Orotate [cytosol]. Orotate transport via proton symport (2 H) (periplasm), encoded by WP_013566440.1.
- ATP [cytosol] + H2O [cytosol] + 1,2-didodecanoyl-sn-glycerol 3-phosphate [cytosol] => ADP [cytosol] + H+ [cytosol] + Phosphate [cytosol] + 1,2-didodecanoyl-sn-glycerol 3-phosphate [periplasm]. Phosphatidate transport via ABC system (n-C12:0, periplasm), encoded by WP_013564230.1 or WP_013564294.1 or WP_013566437.1.
- ATP [cytosol] + H2O [cytosol] + 1,2-ditetradecanoyl-sn-glycerol 3-phosphate [cytosol] => ADP [cytosol] + H+ [cytosol] + Phosphate [cytosol] + 1,2-ditetradecanoyl-sn-glycerol 3-phosphate [periplasm]. Phosphatidate transport via ABC system (n-C14:0, periplasm), encoded by WP_013564230.1 or WP_013564294.1 or WP_013566437.1.
- ATP [cytosol] + H2O [cytosol] + 1,2-ditetradec-7-enoyl-sn-glycerol 3-phosphate [cytosol] => ADP [cytosol] + H+ [cytosol] + Phosphate [cytosol] + 1,2-ditetradec-7-enoyl-sn-glycerol 3-phosphate [periplasm]. Phosphatidate transport via ABC system (n-C14:1, periplasm), encoded by WP_013564230.1 or WP_013564294.1 or WP_013566437.1.
- ATP [cytosol] + H2O [cytosol] + 1,2-dihexadecanoyl-sn-glycerol 3-phosphate [cytosol] => ADP [cytosol] + H+ [cytosol] + Phosphate [cytosol] + 1,2-dihexadecanoyl-sn-glycerol 3-phosphate [periplasm]. Phosphatidate transport via ABC system (n-C16:0, periplasm), encoded by WP_013564230.1 or WP_013564294.1 or WP_013566437.1.
- ATP [cytosol] + H2O [cytosol] + 1,2-dihexadec-9-enoyl-sn-glycerol 3-phosphate [cytosol] => ADP [cytosol] + H+ [cytosol] + Phosphate [cytosol] + 1,2-dihexadec-9-enoyl-sn-glycerol 3-phosphate [periplasm]. Phosphatidate transport via ABC system (n-C16:1, periplasm), encoded by WP_013564230.1 or WP_013564294.1 or WP_013566437.1.
- ATP [cytosol] + H2O [cytosol] + 1,2-dioctadec-11-enoyl-sn-glycerol 3-phosphate [cytosol] => ADP [cytosol] + H+ [cytosol] + Phosphate [cytosol] + 1,2-dioctadec-11-enoyl-sn-glycerol 3-phosphate [periplasm]. Phosphatidate transport via ABC system (n-C18:1, periplasm), encoded by WP_013564230.1 or WP_013564294.1 or WP_013566437.1.
- H+ [periplasm] + Phenylacetaldehyde [periplasm] <=> H+ [cytosol] + Phenylacetaldehyde [cytosol]. Phenylacetaldehyde reversible transport via proton symport (periplasm), no gene assigned.
- Sodium [periplasm] + Phenylacetic acid [periplasm] <=> Sodium [cytosol] + Phenylacetic acid [cytosol]. Phenylacetic acid transport via sodium symport MSF, no gene assigned.
- ATP [cytosol] + H2O [cytosol] + Phosphatidylethanolamine (didodecanoyl, n-C12:0) [cytosol] => ADP [cytosol] + H+ [cytosol] + Phosphate [cytosol] + Phosphatidylethanolamine (didodecanoyl, n-C12:0) [periplasm]. Phosphatidylethanolamine transport via ABC system (n-C12:0, periplasm), encoded by WP_013564230.1 or WP_013564294.1 or WP_013566437.1.
- ATP [cytosol] + H2O [cytosol] + Phosphatidylethanolamine (ditetradecanoyl, n-C14:0) [cytosol] => ADP [cytosol] + H+ [cytosol] + Phosphate [cytosol] + Phosphatidylethanolamine (ditetradecanoyl, n-C14:0) [periplasm]. Phosphatidylethanolamine transport via ABC system (n-C14:0, periplasm), encoded by WP_013564230.1 or WP_013564294.1 or WP_013566437.1.
- ATP [cytosol] + H2O [cytosol] + Phosphatidylethanolamine (ditetradec-7-enoyl, n-C14:1) [cytosol] => ADP [cytosol] + H+ [cytosol] + Phosphate [cytosol] + Phosphatidylethanolamine (ditetradec-7-enoyl, n-C14:1) [periplasm]. Phosphatidylethanolamine transport via ABC system (n-C14:1, periplasm), encoded by WP_013564230.1 or WP_013564294.1 or WP_013566437.1.
- ATP [cytosol] + H2O [cytosol] + Phosphatidylethanolamine (dihexadecanoyl, n-C16:0) [cytosol] => ADP [cytosol] + H+ [cytosol] + Phosphate [cytosol] + Phosphatidylethanolamine (dihexadecanoyl, n-C16:0) [periplasm]. Phosphatidylethanolamine transport via ABC system (n-C16:0, periplasm), encoded by WP_013564230.1 or WP_013564294.1 or WP_013566437.1.
- ATP [cytosol] + H2O [cytosol] + Phosphatidylethanolamine (dihexadec-9enoyl, n-C16:1) [cytosol] => ADP [cytosol] + H+ [cytosol] + Phosphate [cytosol] + Phosphatidylethanolamine (dihexadec-9enoyl, n-C16:1) [periplasm]. Phosphatidylethanolamine transport via ABC system (n-C16:1, periplasm), encoded by WP_013564230.1 or WP_013564294.1 or WP_013566437.1.
- ATP [cytosol] + H2O [cytosol] + Phosphatidylethanolamine (dioctadecanoyl, n-C18:0) [cytosol] => ADP [cytosol] + H+ [cytosol] + Phosphate [cytosol] + Phosphatidylethanolamine (dioctadecanoyl, n-C18:0) [periplasm]. Phosphatidylethanolamine transport via ABC system (n-C18:0, periplasm), encoded by WP_013564230.1 or WP_013564294.1 or WP_013566437.1.
- ATP [cytosol] + H2O [cytosol] + Phosphatidylethanolamine (dioctadec-11-enoyl, n-C18:1) [cytosol] => ADP [cytosol] + H+ [cytosol] + Phosphate [cytosol] + Phosphatidylethanolamine (dioctadec-11-enoyl, n-C18:1) [periplasm]. Phosphatidylethanolamine transport via ABC system (n-C18:1, periplasm), encoded by WP_013564230.1 or WP_013564294.1 or WP_013566437.1.
- ATP [cytosol] + H2O [cytosol] + Phosphatidylglycerol (didodecanoyl, n-C12:0) [cytosol] => ADP [cytosol] + H+ [cytosol] + Phosphate [cytosol] + Phosphatidylglycerol (didodecanoyl, n-C12:0) [periplasm]. Phosphatidylglycerol transport via ABC system (n-C12:0, periplasm), encoded by WP_013564230.1 or WP_013564294.1 or WP_013566437.1.
- ATP [cytosol] + H2O [cytosol] + Phosphatidylglycerol (ditetradecanoyl, n-C14:0) [cytosol] => ADP [cytosol] + H+ [cytosol] + Phosphate [cytosol] + Phosphatidylglycerol (ditetradecanoyl, n-C14:0) [periplasm]. Phosphatidylglycerol transport via ABC system (n-C14:0, periplasm), encoded by WP_013564230.1 or WP_013564294.1 or WP_013566437.1.
- ATP [cytosol] + H2O [cytosol] + Phosphatidylglycerol (ditetradec-7-enoyl, n-C14:1) [cytosol] => ADP [cytosol] + H+ [cytosol] + Phosphate [cytosol] + Phosphatidylglycerol (ditetradec-7-enoyl, n-C14:1) [periplasm]. Phosphatidylglycerol transport via ABC system (n-C14:1, periplasm), encoded by WP_013564230.1 or WP_013564294.1 or WP_013566437.1.
- ATP [cytosol] + H2O [cytosol] + Phosphatidylglycerol (dihexadecanoyl, n-C16:0) [cytosol] => ADP [cytosol] + H+ [cytosol] + Phosphate [cytosol] + Phosphatidylglycerol (dihexadecanoyl, n-C16:0) [periplasm]. Phosphatidylglycerol transport via ABC system (n-C16:0, periplasm), encoded by WP_013564230.1 or WP_013564294.1 or WP_013566437.1.
- ATP [cytosol] + H2O [cytosol] + Phosphatidylglycerol (dihexadec-9-enoyl, n-C16:1) [cytosol] => ADP [cytosol] + H+ [cytosol] + Phosphate [cytosol] + Phosphatidylglycerol (dihexadec-9-enoyl, n-C16:1) [periplasm]. Phosphatidylglycerol transport via ABC system (n-C16:1, periplasm), encoded by WP_013564230.1 or WP_013564294.1 or WP_013566437.1.
- ATP [cytosol] + H2O [cytosol] + Phosphatidylglycerol (dioctadecanoyl, n-C18:0) [cytosol] => ADP [cytosol] + H+ [cytosol] + Phosphate [cytosol] + Phosphatidylglycerol (dioctadecanoyl, n-C18:0) [periplasm]. Phosphatidylglycerol transport via ABC system (n-C18:0, periplasm), encoded by WP_013564230.1 or WP_013564294.1 or WP_013566437.1.
- ATP [cytosol] + H2O [cytosol] + Phosphatidylglycerol (dioctadec-11-enoyl, n-C18:1) [cytosol] => ADP [cytosol] + H+ [cytosol] + Phosphate [cytosol] + Phosphatidylglycerol (dioctadec-11-enoyl, n-C18:1) [periplasm]. Phosphatidylglycerol transport via ABC system (n-C18:1, periplasm), encoded by WP_013564230.1 or WP_013564294.1 or WP_013566437.1.
- ATP [cytosol] + H2O [cytosol] + Phosphatidylglycerophosphate (didodecanoyl, n-C12:0) [cytosol] => ADP [cytosol] + H+ [cytosol] + Phosphate [cytosol] + Phosphatidylglycerophosphate (didodecanoyl, n-C12:0) [periplasm]. Phosphatidylglycerophosphate transport via ABC system (n-C12:0, periplasm), encoded by WP_013564230.1 or WP_013564294.1 or WP_013566437.1.
- ATP [cytosol] + H2O [cytosol] + Phosphatidylglycerophosphate (ditetradecanoyl, n-C14:0) [cytosol] => ADP [cytosol] + H+ [cytosol] + Phosphate [cytosol] + Phosphatidylglycerophosphate (ditetradecanoyl, n-C14:0) [periplasm]. Phosphatidylglycerophosphate transport via ABC system (n-C14:0, periplasm), encoded by WP_013564230.1 or WP_013564294.1 or WP_013566437.1.
- ATP [cytosol] + H2O [cytosol] + Phosphatidylglycerophosphate (ditetradec-7-enoyl, n-C14:1) [cytosol] => ADP [cytosol] + H+ [cytosol] + Phosphate [cytosol] + Phosphatidylglycerophosphate (ditetradec-7-enoyl, n-C14:1) [periplasm]. Phosphatidylglycerophosphate transport via ABC system (n-C14:1, periplasm), encoded by WP_013564230.1 or WP_013564294.1 or WP_013566437.1.
- ATP [cytosol] + H2O [cytosol] + Phosphatidylglycerophosphate (dihexadecanoyl, n-C16:0) [cytosol] => ADP [cytosol] + H+ [cytosol] + Phosphate [cytosol] + Phosphatidylglycerophosphate (dihexadecanoyl, n-C16:0) [periplasm]. Phosphatidylglycerophosphate transport via ABC system (n-C16:0, periplasm), encoded by WP_013564230.1 or WP_013564294.1 or WP_013566437.1.
- ATP [cytosol] + H2O [cytosol] + Phosphatidylglycerophosphate (dihexadec-9-enoyl, n-C16:1) [cytosol] => ADP [cytosol] + H+ [cytosol] + Phosphate [cytosol] + Phosphatidylglycerophosphate (dihexadec-9-enoyl, n-C16:1) [periplasm]. Phosphatidylglycerophosphate transport via ABC system (n-C16:1, periplasm), encoded by WP_013564230.1 or WP_013564294.1 or WP_013566437.1.
- ATP [cytosol] + H2O [cytosol] + Phosphatidylglycerophosphate (dioctadecanoyl, n-C18:0) [cytosol] => ADP [cytosol] + H+ [cytosol] + Phosphate [cytosol] + Phosphatidylglycerophosphate (dioctadecanoyl, n-C18:0) [periplasm]. Phosphatidylglycerophosphate transport via ABC system (n-C18:0, periplasm), encoded by WP_013564230.1 or WP_013564294.1 or WP_013566437.1.
- ATP [cytosol] + H2O [cytosol] + Phosphatidylglycerophosphate (dioctadec-11-enoyl, n-C18:1) [cytosol] => ADP [cytosol] + H+ [cytosol] + Phosphate [cytosol] + Phosphatidylglycerophosphate (dioctadec-11-enoyl, n-C18:1) [periplasm]. Phosphatidylglycerophosphate transport via ABC system (n-C18:1, periplasm), encoded by WP_013564230.1 or WP_013564294.1 or WP_013566437.1.
- ATP [cytosol] + H2O [cytosol] + Protoheme [cytosol] => ADP [cytosol] + H+ [cytosol] + Phosphate [cytosol] + Protoheme [periplasm]. Protoheme transport via ABC system (periplasm) (EC 3.6.3.41), no gene assigned.
- H2O [cytosol] + Diphosphate [cytosol] => 2 Phosphate [cytosol] + H+ [periplasm]. Inorganic diphosphatase (one proton translocation) (periplasm) (EC 3.6.1.1), encoded by WP_013563980.1.
- Sodium [periplasm] + L-Proline [periplasm] => Sodium [cytosol] + L-Proline [cytosol]. Na+/Proline-L symporter (periplasm), encoded by WP_081459089.1.
- H+ [periplasm] + Thymidine [periplasm] <=> H+ [cytosol] + Thymidine [cytosol]. Thymidine transport in via proton symport (periplasm), encoded by WP_013565521.1.
- H+ [periplasm] + Uridine [periplasm] <=> H+ [cytosol] + Uridine [cytosol]. Uridine transport in via proton symport (periplasm), encoded by WP_013565521.1.
- H+ [periplasm] + D-Xylose [periplasm] => H+ [cytosol] + D-Xylose [cytosol]. D-xylose transport in via proton symport (periplasm), encoded by WP_013565065.1.
- H+ [periplasm] + L-Xylulose [periplasm] => H+ [cytosol] + L-Xylulose [cytosol]. L-xylulose transport in via proton symport (periplasm), no gene assigned.
- H+ [cytosol] + Indole [cytosol] => H+ [periplasm] + Indole [periplasm]. Indole transport via proton symport, irreversible (periplasm), encoded by WP_013563591.1 or (WP_013563590.1 and WP_013563591.1).
- H+ [periplasm] + Indole [periplasm] <=> H+ [cytosol] + Indole [cytosol]. Indole transport via proton symport, reversible (periplasm), no gene assigned.
- 2 H+ [periplasm] + Succinate [periplasm] => 2 H+ [cytosol] + Succinate [cytosol]. Succinate transport via proton symport (2 H) (periplasm), encoded by WP_013566440.1.
- Succinate [cytosol] + H+ [periplasm] => H+ [cytosol] + Succinate [periplasm]. Succinate transport out via proton antiport (periplasm), no gene assigned.

Genes: WP_013565092.1, WP_013566440.1, WP_013565521.1, WP_013563916.1, WP_013564613.1, WP_013565165.1, WP_013563162.1, WP_013563283.1, WP_013566419.1, WP_013564328.1, WP_013562922.1, WP_013565902.1, WP_013565065.1, WP_013565395.1, WP_013563591.1, WP_013563590.1, WP_013564230.1, WP_013564294.1, WP_013566437.1, WP_013563980.1, WP_081459089.1

Subsystem: Transport, Inner Membrane